Gut microbiome atlas model msp_0407: Lysine biosynthesis
Organism: unclassified Gemmiger (metagenomic species pangenome msp_0407)
16 reactions.
The model file names no subsystems; reactions are grouped by the subsystem or pathway that their identifiers have in BiGG, VMH, KEGG or MetaCyc, so a group may be only a fragment of its pathway.

reaction | equation | compartment | EC | gene rule | PMID
rxn01423: L-2-Aminoadipate:2-oxoglutarate aminotransferase | 2-Oxoglutarate + L-2-Aminoadipate <-> L-Glutamate + 2-Oxoadipate | cytosol | 2.6.1.39 | - | -
rxn03086: Acetyl-L,L-diaminopimelate aminotransferase | 2-Oxoglutarate + N-acetyl-LL-2,6-diaminopimelate <-> L-Glutamate + L-2-Acetamido-6-oxopimelate | cytosol | 2.6.1.- | - | -
rxn03087: N-Succinyl-L-2,6-diaminoheptanedioate:2-ocoglytarate | 2-Oxoglutarate + N-Succinyl-L-2,6-diaminopimelate <-> L-Glutamate + N-Succinyl-L-2-amino-6-oxopimelate | cytosol | 2.6.1.17 | - | -
rxn03030: Acetyl-CoA:L-2,3,4,5-tetrahydrodipicolinate N2-acetyltransferase | H2O + Acetyl-CoA + tetrahydrodipicolinate <-> CoA + L-2-Acetamido-6-oxopimelate | cytosol | 2.3.1.89 | - | -
rxn01972: N6-Acetyl-LL-2,6-diaminoheptanedioate amidohydrolase | H2O + N-acetyl-LL-2,6-diaminopimelate -> Acetate + LL-2,6-Diaminopimelate | cytosol | 3.5.1.47 | - | -
rxn01973: N-Succinyl-LL-2,6-diaminoheptanedioate amidohydrolase | H2O + N-Succinyl-L-2,6-diaminopimelate <-> Succinate + LL-2,6-Diaminopimelate | cytosol | 3.5.1.18 | - | -
rxn01974: LL-2,6-Diaminoheptanedioate 2-epimerase | LL-2,6-Diaminopimelate <-> meso-2,6-Diaminopimelate | cytosol | 5.1.1.7 | - | -
rxn00313: meso-2,6-Diaminoheptanedioate carboxy-lyase | H+ + meso-2,6-Diaminopimelate -> CO2 + L-Lysine | cytosol | 4.1.1.20 | - | -
rxn00510: N6-(L-1,3-Dicarboxypropyl)-L-lysine:NAD+ oxidoreductase | NADH + 2-Oxoglutarate + L-Lysine + H+ -> H2O + NAD + Saccharopine | cytosol | 1.5.1.7 | - | -
rxn02011: UDP-N-acetylmuramoyl-L-alanyl-D-glutamate:meso-2,6- | ATP + meso-2,6-Diaminopimelate + UDP-N-acetylmuramoyl-L-alanyl-D-glutamate -> ADP + Phosphate + H+ + UDP-N-acetylmuramoyl-L-alanyl-D-gamma-glutamyl-meso-2-6-diaminopimelate | cytosol | 6.3.2.13 | - | -
rxn03164: UDP-N-acetylmuramoyl-L-alanyl-D-glutamyl-meso-2,6- | ATP + Ala-Ala + UDP-N-acetylmuramoyl-L-alanyl-D-gamma-glutamyl-meso-2-6-diaminopimelate -> ADP + Phosphate + H+ + UDP-N-acetylmuramoyl-L-alanyl-D-glutamyl-6-carboxy-L-lysyl-D-alanyl- D-alanine | cytosol | 6.3.2.10, 6.3.2.15 | - | -
rxn07441: LL-2,6-diaminoheptanedioate:2-oxoglutarate aminotransferase | 2-Oxoglutarate + LL-2,6-Diaminopimelate -> H2O + L-Glutamate + H+ + tetrahydrodipicolinate | cytosol | 2.6.1.83 | - | -
rxn02928: 2,3,4,5-Tetrahydrodipicolinate:NAD+ oxidoreductase | NAD + tetrahydrodipicolinate <-> NADH + H+ + Dihydrodipicolinate | cytosol | 1.3.1.26 | - | -
rxn02929: 2,3,4,5-Tetrahydrodipicolinate:NADP+ oxidoreductase | NADP + tetrahydrodipicolinate <-> NADPH + H+ + Dihydrodipicolinate | cytosol | 1.3.1.26 | - | -
rxn02466: 2-Hydroxybutane-1,2,4-tricarboxylate hydro-lyase | Homocitrate <-> H2O + cis-Homoaconitate | cytosol | 4.2.1.36, 4.2.1.79 | - | -
rxn03034: Homoisocitrate hydro-lyase | Homoisocitrate <-> H2O + cis-Homoaconitate | cytosol | 4.2.1.36 | - | -